EMBL GEMs Pseudonocardia oroxyli CGMCC 4 3143: Pyruvate metabolism
Organism: Pseudonocardia oroxyli CGMCC 4 3143
10 reactions and 18 genes.
The model file names no subsystems; reactions are grouped by the subsystem or pathway that their identifiers have in BiGG, VMH, KEGG or MetaCyc, so a group may be only a fragment of its pathway.

1. Acetate kinase (ACKr), EC 2.7.2.15
   Acetate + ATP ⇌ Acetyl phosphate + ADP  (cytosol)
   Genes: WP_093075220.1 or WP_093077879.1

2. Acetyl-CoA synthetase (ACS), EC 6.2.1.1
   Acetate + ATP + CoA → Acetyl-CoA + AMP + Diphosphate  (cytosol)
   Genes: WP_093083447.1 or WP_093086562.1

3. Aldose reductase (acetol) (ALR3)
   Acetol + H+ + NADPH → (S)-Propane-1,2-diol + NADP+  (cytosol)

4. D-Lactaldehyde NAD+ oxidoreductase (glutathione-formylating) (LALDO)
   Reduced glutathione + D-Lactaldehyde + NAD+ ⇌ H+ + (R)-S-Lactoylglutathione + NADH  (cytosol)
   Genes: WP_093083510.1 or WP_093087742.1 or WP_093088836.1

5. L LACD (L_LACD)
   L-Lactate + 2 Ferricytochrome c → Pyruvate + 2 Ferrocytochrome c C42H53FeN8O6S2  (cytosol)
   Genes: WP_093087267.1

6. Pyruvate flavodoxin oxidoreductase (PFOR), EC 1.2.7.-, 1.2.7.1
   CoA + H+ + Pyruvate + Flavodoxin (oxidized) - obsolete → Acetyl-CoA + CO2 + Flavodoxin (reduced) - obsolete  (cytosol)
   Genes: WP_093078363.1 and WP_093085154.1

7. Pyruvate Oxidase (2) (POX2)
   H+ + H2O + 1.5 O2 + Phosphate + Pyruvate → Acetyl phosphate + CO2 + 2 Hydrogen peroxide  (cytosol)
   Genes: WP_093087793.1

8. Oxaloacetate decarboxylase (OAADC), EC 4.1.1.3
   H+ + Oxaloacetate → CO2 + Pyruvate  (cytosol)
   Genes: WP_093085363.1

9. Alcohol dehydrogenase  reverse rxn  acetaldehyde   ethanol (ALCD2ir), EC 1.1.1.71
   Acetaldehyde + H+ + NADH → Ethanol + NAD+  (cytosol)
   Genes: WP_093076074.1 or WP_093085049.1 or WP_093088682.1

10. Alcohol dehydrogenase (ethanol) (ALCD2x), EC 1.1.1.71
   Ethanol + NAD+ ⇌ Acetaldehyde + H+ + NADH  (cytosol)
   Genes: WP_093076074.1 or WP_093076358.1 or WP_093077342.1 or WP_093080882.1 or WP_093085049.1 or WP_093087742.1 or WP_093088682.1